Organism: Prunella vulgaris. Proteins placed by automatic annotation (unreviewed entries).

Other members. Genes: IDI2 (A0A6B7L8U8), IDI1 (A0A6B7LFC9)

Pathway: dimethylallyl diphosphate biosynthesis (isoprenoid biosynthesis) in Prunella vulgaris.
